Regulon: ORGLA02G0264300 targets (part 1 of 3)
Species: Oryza glaberrima
Database: PlantRegMap

Genes with the motif in their promoter (3667):
clpP, EPlOGLG00000000011, EPlOGLG00000000018, EPlOGLG00000000021, EPlOGLG00000000066, EPlOGLG00000000073, EPlOGLG00000000083, EPlOGLG00000000115, EPlOGLG00000000126, EPlOGLG00000000142, EPlOGLG00000000147, EPlOGLG00000000159, EPlOGLG00000000161, EPlOGLG00000000163, EPlOGLG00000000166, EPlOGLG00000000167, EPlOGLG00000000168, EPlOGLG00000000190, EPlOGLG00000000191, EPlOGLG00000000192, EPlOGLG00000000225, EPlOGLG00000000226, EPlOGLG00000000227, EPlOGLG00000000228, EPlOGLG00000000271,
EPlOGLG00000000272, EPlOGLG00000000273, EPlOGLG00000000274, EPlOGLG00000000275, EPlOGLG00000000329, EPlOGLG00000000330, EPlOGLG00000000333, EPlOGLG00000000334, EPlOGLG00000000336, EPlOGLG00000000337, EPlOGLG00000000389, EPlOGLG00000000390, EPlOGLG00000000391, EPlOGLG00000000393, EPlOGLG00000000394, EPlOGLG00000000438, EPlOGLG00000000443, EPlOGLG00000000444, EPlOGLG00000000523, EPlOGLG00000000525, EPlOGLG00000000527, EPlOGLG00000000528, EPlOGLG00000000529, EPlOGLG00000000587, EPlOGLG00000000588,
EPlOGLG00000000589, EPlOGLG00000000591, EPlOGLG00000000592, EPlOGLG00000000663, EPlOGLG00000000665, EPlOGLG00000000666, EPlOGLG00000000667, EPlOGLG00000000669, EPlOGLG00000000699, EPlOGLG00000000700, EPlOGLG00000000701, EPlOGLG00000000702, EPlOGLG00000000703, EPlOGLG00000000704, EPlOGLG00000000719, EPlOGLG00000000727, EPlOGLG00000000773, EPlOGLG00000000781, EPlOGLG00000000802, EPlOGLG00000000846, EPlOGLG00000000897, EPlOGLG00000000906, EPlOGLG00000000911, EPlOGLG00000000913, EPlOGLG00000000974,
EPlOGLG00000001001, EPlOGLG00000001007, EPlOGLG00000001020, EPlOGLG00000001082, EPlOGLG00000001086, EPlOGLG00000001092, EPlOGLG00000001101, EPlOGLG00000001103, EPlOGLG00000001107, EPlOGLG00000001108, EPlOGLG00000001109, EPlOGLG00000001110, EPlOGLG00000001113, EPlOGLG00000001119, EPlOGLG00000001129, EPlOGLG00000001147, EPlOGLG00000001169, EPlOGLG00000001227, EPlOGLG00000001229, EPlOGLG00000001287, EPlOGLG00000001326, EPlOGLG00000001327, EPlOGLG00000001328, EPlOGLG00000001340, EPlOGLG00000001341,
EPlOGLG00000001346, EPlOGLG00000001347, EPlOGLG00000001395, EPlOGLG00000001429, EPlOGLG00000001464, EPlOGLG00000001471, EPlOGLG00000001472, EPlOGLG00000001494, EPlOGLG00000001495, EPlOGLG00000001550, EPlOGLG00000001564, EPlOGLG00000001608, EPlOGLG00000001650, EPlOGLG00000001674, EPlOGLG00000001708, EPlOGLG00000001721, EPlOGLG00000001723, EPlOGLG00000001747, EPlOGLG00000001756, EPlOGLG00000001757, EPlOGLG00000001774, EPlOGLG00000001808, EPlOGLG00000001815, EPlOGLG00000001818, EPlOGLG00000001833,
EPlOGLG00000001836, EPlOGLG00000001875, EPlOGLG00000001925, EPlOGLG00000001936, EPlOGLG00000001941, EPlOGLG00000001988, EPlOGLG00000001993, EPlOGLG00000002006, EPlOGLG00000002022, EPlOGLG00000002029, EPlOGLG00000002047, EPlOGLG00000002055, EPlOGLG00000002065, EPlOGLG00000002087, EPlOGLG00000002091, EPlOGLG00000002124, EPlOGLG00000002129, EPlOGLG00000002133, EPlOGLG00000002139, EPlOGLG00000002140, EPlOGLG00000002151, EPlOGLG00000002194, EPlOGLG00000002196, EPlOGLG00000002255, EPlOGLG00000002265,
EPlOGLG00000002275, EPlOGLG00000002280, EPlOGLG00000002282, EPlOGLG00000002284, EPlOGLG00000002300, EPlOGLG00000002304, EPlOGLG00000002310, EPlOGLG00000002312, EPlOGLG00000002315, EPlOGLG00000002320, EPlOGLG00000002340, EPlOGLG00000002349, EPlOGLG00000002405, EPlOGLG00000002407, EPlOGLG00000002409, EPlOGLG00000002423, EPlOGLG00000002429, EPlOGLG00000002430, EPlOGLG00000002472, EPlOGLG00000002486, EPlOGLG00000002508, EPlOGLG00000002515, EPlOGLG00000002532, EPlOGLG00000002553, EPlOGLG00000002605,
EPlOGLG00000002631, EPlOGLG00000002664, EPlOGLG00000002677, EPlOGLG00000002706, EPlOGLG00000002708, EPlOGLG00000002712, EPlOGLG00000002715, EPlOGLG00000002746, EPlOGLG00000002761, EPlOGLG00000002783, EPlOGLG00000002785, EPlOGLG00000002806, EPlOGLG00000002814, EPlOGLG00000002849, EPlOGLG00000002882, EPlOGLG00000002883, EPlOGLG00000002886, EPlOGLG00000002887, EPlOGLG00000002890, EPlOGLG00000002918, EPlOGLG00000002969, EPlOGLG00000002977, EPlOGLG00000002982, EPlOGLG00000002983, EPlOGLG00000002990,
EPlOGLG00000003004, EPlOGLG00000003007, EPlOGLG00000003013, EPlOGLG00000003022, EPlOGLG00000003040, EPlOGLG00000003051, EPlOGLG00000003053, EPlOGLG00000003066, EPlOGLG00000003082, EPlOGLG00000003091, EPlOGLG00000003109, EPlOGLG00000003113, EPlOGLG00000003128, EPlOGLG00000003133, EPlOGLG00000003135, EPlOGLG00000003140, EPlOGLG00000003142, EPlOGLG00000003154, EPlOGLG00000003165, EPlOGLG00000003171, EPlOGLG00000003172, EPlOGLG00000003175, EPlOGLG00000003190, EPlOGLG00000003193, EPlOGLG00000003203,
EPlOGLG00000003208, EPlOGLG00000003210, EPlOGLG00000003216, EPlOGLG00000003222, EPlOGLG00000003224, EPlOGLG00000003229, EPlOGLG00000003232, EPlOGLG00000003235, EPlOGLG00000003237, EPlOGLG00000003238, EPlOGLG00000003241, EPlOGLG00000003250, EPlOGLG00000003255, EPlOGLG00000003266, EPlOGLG00000003276, EPlOGLG00000003289, EPlOGLG00000003298, EPlOGLG00000003301, EPlOGLG00000003314, EPlOGLG00000003322, EPlOGLG00000003325, EPlOGLG00000003331, EPlOGLG00000003332, EPlOGLG00000003337, EPlOGLG00000003338,
EPlOGLG00000003340, EPlOGLG00000003345, EPlOGLG00000003359, EPlOGLG00000003364, EPlOGLG00000003375, EPlOGLG00000003379, EPlOGLG00000003382, EPlOGLG00000003385, EPlOGLG00000003386, EPlOGLG00000003395, EPlOGLG00000003409, EPlOGLG00000003414, EPlOGLG00000003432, EPlOGLG00000003437, EPlOGLG00000003439, EPlOGLG00000003448, EPlOGLG00000003449, EPlOGLG00000003485, EPlOGLG00000003491, EPlOGLG00000003498, EPlOGLG00000003518, EPlOGLG00000003524, EPlOGLG00000003541, EPlOGLG00000003582, EPlOGLG00000003597,
EPlOGLG00000003630, EPlOGLG00000003633, EPlOGLG00000003635, EPlOGLG00000003695, EPlOGLG00000003697, EPlOGLG00000003709, EPlOGLG00000003715, EPlOGLG00000003719, EPlOGLG00000003734, EPlOGLG00000003750, EPlOGLG00000003751, EPlOGLG00000003760, EPlOGLG00000003770, EPlOGLG00000003811, EPlOGLG00000003821, EPlOGLG00000003830, EPlOGLG00000003856, EPlOGLG00000003860, EPlOGLG00000003871, EPlOGLG00000003875, EPlOGLG00000003896, EPlOGLG00000003911, EPlOGLG00000003919, EPlOGLG00000003938, EPlOGLG00000003939,
EPlOGLG00000003974, EPlOGLG00000003975, EPlOGLG00000004009, EPlOGLG00000004018, EPlOGLG00000004025, EPlOGLG00000004050, EPlOGLG00000004059, EPlOGLG00000004065, EPlOGLG00000004071, EPlOGLG00000004085, EPlOGLG00000004088, EPlOGLG00000004092, EPlOGLG00000004098, EPlOGLG00000004111, EPlOGLG00000004112, EPlOGLG00000004137, EPlOGLG00000004144, EPlOGLG00000004158, EPlOGLG00000004182, EPlOGLG00000004191, EPlOGLG00000004195, EPlOGLG00000004219, EPlOGLG00000004228, EPlOGLG00000004245, EPlOGLG00000004259,
EPlOGLG00000004263, EPlOGLG00000004264, EPlOGLG00000004276, EPlOGLG00000004283, EPlOGLG00000004308, EPlOGLG00000004310, EPlOGLG00000004328, EPlOGLG00000004330, EPlOGLG00000004331, EPlOGLG00000004382, EPlOGLG00000004387, EPlOGLG00000004390, EPlOGLG00000004423, EPlOGLG00000004428, EPlOGLG00000004486, EPlOGLG00000004497, EPlOGLG00000004515, EPlOGLG00000004524, EPlOGLG00000004530, EPlOGLG00000004592, EPlOGLG00000004624, EPlOGLG00000004625, EPlOGLG00000004657, EPlOGLG00000004661, EPlOGLG00000004682,
EPlOGLG00000004705, EPlOGLG00000004722, EPlOGLG00000004734, EPlOGLG00000004738, EPlOGLG00000004744, EPlOGLG00000004749, EPlOGLG00000004754, EPlOGLG00000004783, EPlOGLG00000004802, EPlOGLG00000004820, EPlOGLG00000004836, EPlOGLG00000004842, EPlOGLG00000004848, EPlOGLG00000004867, EPlOGLG00000004909, EPlOGLG00000004938, EPlOGLG00000004953, EPlOGLG00000004985, EPlOGLG00000005019, EPlOGLG00000005051, EPlOGLG00000005069, EPlOGLG00000005071, EPlOGLG00000005109, EPlOGLG00000005126, EPlOGLG00000005135,
EPlOGLG00000005155, EPlOGLG00000005156, EPlOGLG00000005160, EPlOGLG00000005162, EPlOGLG00000005181, EPlOGLG00000005232, EPlOGLG00000005238, EPlOGLG00000005239, EPlOGLG00000005269, EPlOGLG00000005288, EPlOGLG00000005295, EPlOGLG00000005318, EPlOGLG00000005340, EPlOGLG00000005351, EPlOGLG00000005366, EPlOGLG00000005492, EPlOGLG00000005500, EPlOGLG00000005545, EPlOGLG00000005590, EPlOGLG00000005619, EPlOGLG00000005628, EPlOGLG00000005651, EPlOGLG00000005668, EPlOGLG00000005672, EPlOGLG00000005694,
EPlOGLG00000005695, EPlOGLG00000005698, EPlOGLG00000005705, EPlOGLG00000005706, EPlOGLG00000005743, EPlOGLG00000005756, EPlOGLG00000005764, EPlOGLG00000005811, EPlOGLG00000005826, EPlOGLG00000005847, EPlOGLG00000005862, EPlOGLG00000005894, EPlOGLG00000005898, EPlOGLG00000005921, EPlOGLG00000005952, EPlOGLG00000005988, EPlOGLG00000005989, EPlOGLG00000005993, EPlOGLG00000006005, EPlOGLG00000006007, EPlOGLG00000006014, EPlOGLG00000006020, EPlOGLG00000006030, EPlOGLG00000006037, EPlOGLG00000006054,
EPlOGLG00000006098, EPlOGLG00000006163, EPlOGLG00000006189, EPlOGLG00000006198, EPlOGLG00000006200, EPlOGLG00000006214, EPlOGLG00000006240, EPlOGLG00000006243, EPlOGLG00000006244, EPlOGLG00000006267, EPlOGLG00000006285, EPlOGLG00000006295, EPlOGLG00000006327, EPlOGLG00000006333, EPlOGLG00000006336, EPlOGLG00000006371, EPlOGLG00000006388, EPlOGLG00000006412, EPlOGLG00000006428, EPlOGLG00000006453, EPlOGLG00000006466, EPlOGLG00000006471, EPlOGLG00000006477, EPlOGLG00000006485, EPlOGLG00000006491,
EPlOGLG00000006493, EPlOGLG00000006503, EPlOGLG00000006514, EPlOGLG00000006559, EPlOGLG00000006565, EPlOGLG00000006574, EPlOGLG00000006602, EPlOGLG00000006605, EPlOGLG00000006627, EPlOGLG00000006628, EPlOGLG00000006662, EPlOGLG00000006716, EPlOGLG00000006737, EPlOGLG00000006750, EPlOGLG00000006846, EPlOGLG00000006875, EPlOGLG00000006911, EPlOGLG00000006924, EPlOGLG00000006949, EPlOGLG00000006951, EPlOGLG00000006955, EPlOGLG00000006958, EPlOGLG00000006969, EPlOGLG00000006993, EPlOGLG00000007009,
EPlOGLG00000007041, EPlOGLG00000007047, EPlOGLG00000007061, EPlOGLG00000007099, EPlOGLG00000007110, EPlOGLG00000007120, EPlOGLG00000007128, EPlOGLG00000007146, EPlOGLG00000007158, EPlOGLG00000007199, EPlOGLG00000007207, EPlOGLG00000007219, EPlOGLG00000007263, EPlOGLG00000007299, EPlOGLG00000007331, EPlOGLG00000007332, EPlOGLG00000007354, EPlOGLG00000007367, EPlOGLG00000007401, EPlOGLG00000007407, EPlOGLG00000007423, EPlOGLG00000007458, EPlOGLG00000007460, EPlOGLG00000007475, EPlOGLG00000007504,
EPlOGLG00000007508, EPlOGLG00000007547, EPlOGLG00000007582, EPlOGLG00000007610, EPlOGLG00000007634, EPlOGLG00000007642, EPlOGLG00000007650, EPlOGLG00000007665, EPlOGLG00000007735, EPlOGLG00000007816, EPlOGLG00000007819, EPlOGLG00000007827, EPlOGLG00000007833, EPlOGLG00000007848, EPlOGLG00000007866, EPlOGLG00000007884, EPlOGLG00000007886, EPlOGLG00000007907, EPlOGLG00000007917, EPlOGLG00000007932, EPlOGLG00000007977, EPlOGLG00000007987, EPlOGLG00000007991, EPlOGLG00000008003, EPlOGLG00000008004,
EPlOGLG00000008024, EPlOGLG00000008026, EPlOGLG00000008035, EPlOGLG00000008054, EPlOGLG00000008068, EPlOGLG00000008076, EPlOGLG00000008086, EPlOGLG00000008098, EPlOGLG00000008112, EPlOGLG00000008188, EPlOGLG00000008201, EPlOGLG00000008211, EPlOGLG00000008234, EPlOGLG00000008262, EPlOGLG00000008275, EPlOGLG00000008298, EPlOGLG00000008325, EPlOGLG00000008330, EPlOGLG00000008335, EPlOGLG00000008342, EPlOGLG00000008389, EPlOGLG00000008417, EPlOGLG00000008428, EPlOGLG00000008460, EPlOGLG00000008464,
EPlOGLG00000008465, EPlOGLG00000008489, EPlOGLG00000008504, EPlOGLG00000008517, EPlOGLG00000008529, EPlOGLG00000008544, EPlOGLG00000008566, EPlOGLG00000008568, EPlOGLG00000008574, EPlOGLG00000008589, EPlOGLG00000008592, EPlOGLG00000008605, EPlOGLG00000008606, EPlOGLG00000008660, EPlOGLG00000008670, EPlOGLG00000008689, EPlOGLG00000008706, EPlOGLG00000008719, EPlOGLG00000008758, EPlOGLG00000008778, EPlOGLG00000008784, EPlOGLG00000008792, EPlOGLG00000008795, EPlOGLG00000008796, EPlOGLG00000008803,
EPlOGLG00000008817, EPlOGLG00000008846, EPlOGLG00000008850, EPlOGLG00000008860, EPlOGLG00000008869, EPlOGLG00000008874, EPlOGLG00000008875, EPlOGLG00000008909, EPlOGLG00000008910, EPlOGLG00000008939, EPlOGLG00000008952, EPlOGLG00000008980, EPlOGLG00000009038, EPlOGLG00000009060, EPlOGLG00000009075, EPlOGLG00000009097, EPlOGLG00000009131, EPlOGLG00000009135, EPlOGLG00000009149, EPlOGLG00000009154, EPlOGLG00000009195, EPlOGLG00000009202, EPlOGLG00000009205, EPlOGLG00000009213, EPlOGLG00000009224,
EPlOGLG00000009227, EPlOGLG00000009252, EPlOGLG00000009265, EPlOGLG00000009277, EPlOGLG00000009284, EPlOGLG00000009291, EPlOGLG00000009315, EPlOGLG00000009340, EPlOGLG00000009342, EPlOGLG00000009387, EPlOGLG00000009410, EPlOGLG00000009411, EPlOGLG00000009420, EPlOGLG00000009436, EPlOGLG00000009443, EPlOGLG00000009517, EPlOGLG00000009559, EPlOGLG00000009560, EPlOGLG00000009563, EPlOGLG00000009581, EPlOGLG00000009590, EPlOGLG00000009591, EPlOGLG00000009596, EPlOGLG00000009598, EPlOGLG00000009648,
EPlOGLG00000009652, EPlOGLG00000009656, EPlOGLG00000009687, EPlOGLG00000009706, EPlOGLG00000009729, EPlOGLG00000009730, EPlOGLG00000009752, EPlOGLG00000009790, EPlOGLG00000009840, EPlOGLG00000009842, EPlOGLG00000009855, EPlOGLG00000009860, EPlOGLG00000009871, EPlOGLG00000009889, EPlOGLG00000009905, EPlOGLG00000009907, EPlOGLG00000009933, EPlOGLG00000009950, EPlOGLG00000009951, EPlOGLG00000009956, EPlOGLG00000009979, EPlOGLG00000009980, EPlOGLG00000009986, EPlOGLG00000009989, EPlOGLG00000009994,
EPlOGLG00000010002, EPlOGLG00000010003, EPlOGLG00000010062, EPlOGLG00000010071, EPlOGLG00000010092, EPlOGLG00000010113, EPlOGLG00000010149, EPlOGLG00000010156, EPlOGLG00000010167, EPlOGLG00000010171, EPlOGLG00000010185, EPlOGLG00000010198, EPlOGLG00000010212, EPlOGLG00000010237, EPlOGLG00000010247, EPlOGLG00000010250, EPlOGLG00000010266, EPlOGLG00000010288, EPlOGLG00000010306, EPlOGLG00000010307, EPlOGLG00000010317, EPlOGLG00000010320, EPlOGLG00000010326, EPlOGLG00000010327, EPlOGLG00000010334,
EPlOGLG00000010344, EPlOGLG00000010353, EPlOGLG00000010374, EPlOGLG00000010389, EPlOGLG00000010392, EPlOGLG00000010423, EPlOGLG00000010446, EPlOGLG00000010451, EPlOGLG00000010478, EPlOGLG00000010509, EPlOGLG00000010582, EPlOGLG00000010617, EPlOGLG00000010625, EPlOGLG00000010635, EPlOGLG00000010683, EPlOGLG00000010700, EPlOGLG00000010706, EPlOGLG00000010749, EPlOGLG00000010767, EPlOGLG00000010794, EPlOGLG00000010813, EPlOGLG00000010838, EPlOGLG00000010840, EPlOGLG00000010841, EPlOGLG00000010847,
EPlOGLG00000010896, EPlOGLG00000010977, EPlOGLG00000011000, EPlOGLG00000011009, EPlOGLG00000011011, EPlOGLG00000011025, EPlOGLG00000011055, EPlOGLG00000011062, EPlOGLG00000011085, EPlOGLG00000011120, EPlOGLG00000011155, EPlOGLG00000011160, EPlOGLG00000011161, EPlOGLG00000011162, EPlOGLG00000011177, EPlOGLG00000011181, EPlOGLG00000011191, EPlOGLG00000011197, EPlOGLG00000011201, EPlOGLG00000011203, EPlOGLG00000011234, EPlOGLG00000011244, EPlOGLG00000011269, EPlOGLG00000011280, EPlOGLG00000011311,
EPlOGLG00000011324, EPlOGLG00000011335, EPlOGLG00000011354, EPlOGLG00000011358, EPlOGLG00000011367, EPlOGLG00000011371, EPlOGLG00000011374, EPlOGLG00000011376, EPlOGLG00000011388, EPlOGLG00000011439, EPlOGLG00000011440, EPlOGLG00000011488, EPlOGLG00000011504, EPlOGLG00000011552, EPlOGLG00000011553, EPlOGLG00000011568, EPlOGLG00000011622, EPlOGLG00000011633, EPlOGLG00000011638, EPlOGLG00000011650, EPlOGLG00000011664, EPlOGLG00000011665, EPlOGLG00000011711, EPlOGLG00000011717, EPlOGLG00000011721,
EPlOGLG00000011730, EPlOGLG00000011751, EPlOGLG00000011774, EPlOGLG00000011789, EPlOGLG00000011798, EPlOGLG00000011810, EPlOGLG00000011835, EPlOGLG00000011855, EPlOGLG00000011907, EPlOGLG00000011930, EPlOGLG00000011960, EPlOGLG00000011972, EPlOGLG00000011996, EPlOGLG00000012016, EPlOGLG00000012033, EPlOGLG00000012041, EPlOGLG00000012059, EPlOGLG00000012064, EPlOGLG00000012110, EPlOGLG00000012116, EPlOGLG00000012155, EPlOGLG00000012169, EPlOGLG00000012171, EPlOGLG00000012188, EPlOGLG00000012207,
EPlOGLG00000012220, EPlOGLG00000012265, EPlOGLG00000012283, EPlOGLG00000012289, EPlOGLG00000012290, EPlOGLG00000012378, EPlOGLG00000012414, EPlOGLG00000012491, EPlOGLG00000012498, EPlOGLG00000012500, EPlOGLG00000012519, EPlOGLG00000012538, EPlOGLG00000012544, EPlOGLG00000012556, EPlOGLG00000012572, EPlOGLG00000012593, EPlOGLG00000012661, EPlOGLG00000012681, EPlOGLG00000012751, EPlOGLG00000012752, EPlOGLG00000012755, EPlOGLG00000012781, EPlOGLG00000012794, EPlOGLG00000012800, EPlOGLG00000012824,
EPlOGLG00000012848, EPlOGLG00000012866, EPlOGLG00000012882, EPlOGLG00000012887, EPlOGLG00000012898, EPlOGLG00000012913, EPlOGLG00000012918, EPlOGLG00000012935, EPlOGLG00000012939, EPlOGLG00000012998, EPlOGLG00000013018, EPlOGLG00000013020, EPlOGLG00000013033, EPlOGLG00000013088, EPlOGLG00000013095, EPlOGLG00000013098, EPlOGLG00000013109, EPlOGLG00000013154, EPlOGLG00000013162, EPlOGLG00000013202, EPlOGLG00000013238, EPlOGLG00000013239, EPlOGLG00000013248, EPlOGLG00000013265, EPlOGLG00000013355,
EPlOGLG00000013383, EPlOGLG00000013385, EPlOGLG00000013392, EPlOGLG00000013452, EPlOGLG00000013455, EPlOGLG00000013478, EPlOGLG00000013485, EPlOGLG00000013491, EPlOGLG00000013499, EPlOGLG00000013506, EPlOGLG00000013512, EPlOGLG00000013553, EPlOGLG00000013561, EPlOGLG00000013579, EPlOGLG00000013644, EPlOGLG00000013664, EPlOGLG00000013685, EPlOGLG00000013740, EPlOGLG00000013767, EPlOGLG00000013769, EPlOGLG00000013794, EPlOGLG00000013804, EPlOGLG00000013808, EPlOGLG00000013809, EPlOGLG00000013818,
EPlOGLG00000013900, EPlOGLG00000013947, EPlOGLG00000014020, EPlOGLG00000014035, EPlOGLG00000014073, EPlOGLG00000014081, EPlOGLG00000014093, EPlOGLG00000014100, EPlOGLG00000014168, EPlOGLG00000014226, EPlOGLG00000014243, EPlOGLG00000014256, EPlOGLG00000014271, EPlOGLG00000014284, EPlOGLG00000014288, EPlOGLG00000014290, EPlOGLG00000014293, EPlOGLG00000014305, EPlOGLG00000014332, EPlOGLG00000014347, EPlOGLG00000014437, EPlOGLG00000014444, EPlOGLG00000014455, EPlOGLG00000014456, EPlOGLG00000014458,
EPlOGLG00000014490, EPlOGLG00000014500, EPlOGLG00000014511, EPlOGLG00000014529, EPlOGLG00000014540, EPlOGLG00000014542, EPlOGLG00000014573, EPlOGLG00000014589, EPlOGLG00000014593, EPlOGLG00000014649, EPlOGLG00000014703, EPlOGLG00000014755, EPlOGLG00000014771, EPlOGLG00000014782, EPlOGLG00000014796, EPlOGLG00000014809, EPlOGLG00000014853, EPlOGLG00000014858, EPlOGLG00000014871, EPlOGLG00000014896, EPlOGLG00000014908, EPlOGLG00000014954, EPlOGLG00000014977, EPlOGLG00000014985, EPlOGLG00000015013,
EPlOGLG00000015026, EPlOGLG00000015127, EPlOGLG00000015128, EPlOGLG00000015143, EPlOGLG00000015155, EPlOGLG00000015157, EPlOGLG00000015170, EPlOGLG00000015172, EPlOGLG00000015174, EPlOGLG00000015188, EPlOGLG00000015195, EPlOGLG00000015207, EPlOGLG00000015229, EPlOGLG00000015264, EPlOGLG00000015299, EPlOGLG00000015433, EPlOGLG00000015441, EPlOGLG00000015482, EPlOGLG00000015501, EPlOGLG00000015509, EPlOGLG00000015512, EPlOGLG00000015531, EPlOGLG00000015534, EPlOGLG00000015536, EPlOGLG00000015564,
EPlOGLG00000015565, EPlOGLG00000015568, EPlOGLG00000015615, EPlOGLG00000015642, EPlOGLG00000015647, EPlOGLG00000015683, EPlOGLG00000015694, EPlOGLG00000015696, EPlOGLG00000015706, EPlOGLG00000015718, EPlOGLG00000015721, EPlOGLG00000015723, EPlOGLG00000015780, EPlOGLG00000015790, EPlOGLG00000015809, EPlOGLG00000015815, EPlOGLG00000015817, EPlOGLG00000015821, EPlOGLG00000015881, EPlOGLG00000015885, EPlOGLG00000015889, EPlOGLG00000015894, EPlOGLG00000015909, EPlOGLG00000015922, EPlOGLG00000015934,
EPlOGLG00000015978, EPlOGLG00000015983, EPlOGLG00000015985, EPlOGLG00000015990, EPlOGLG00000016001, EPlOGLG00000016005, EPlOGLG00000016012, EPlOGLG00000016052, EPlOGLG00000016057, EPlOGLG00000016060, EPlOGLG00000016102, EPlOGLG00000016109, EPlOGLG00000016121, EPlOGLG00000016122, EPlOGLG00000016124, EPlOGLG00000016140, EPlOGLG00000016163, EPlOGLG00000016168, EPlOGLG00000016205, EPlOGLG00000016209, EPlOGLG00000016251, EPlOGLG00000016264, EPlOGLG00000016289, EPlOGLG00000016307, EPlOGLG00000016318,
EPlOGLG00000016343, EPlOGLG00000016373, EPlOGLG00000016394, EPlOGLG00000016415, EPlOGLG00000016428, EPlOGLG00000016429, EPlOGLG00000016451, EPlOGLG00000016485, EPlOGLG00000016487, EPlOGLG00000016525, EPlOGLG00000016529, EPlOGLG00000016545, EPlOGLG00000016555, EPlOGLG00000016564, EPlOGLG00000016604, EPlOGLG00000016612, EPlOGLG00000016622, EPlOGLG00000016626, EPlOGLG00000016640, EPlOGLG00000016663, EPlOGLG00000016680, EPlOGLG00000016681, EPlOGLG00000016689, EPlOGLG00000016696, EPlOGLG00000016703,
EPlOGLG00000016762, EPlOGLG00000016778, EPlOGLG00000016792, EPlOGLG00000016812, EPlOGLG00000016838, EPlOGLG00000016844, EPlOGLG00000016850, EPlOGLG00000016855, EPlOGLG00000016902, EPlOGLG00000016921, EPlOGLG00000016936, EPlOGLG00000016973, EPlOGLG00000017013, EPlOGLG00000017015, EPlOGLG00000017027, EPlOGLG00000017041, EPlOGLG00000017045, EPlOGLG00000017051, EPlOGLG00000017053, EPlOGLG00000017060, EPlOGLG00000017105, EPlOGLG00000017120, EPlOGLG00000017131, EPlOGLG00000017132, EPlOGLG00000017134,
EPlOGLG00000017146, EPlOGLG00000017160, EPlOGLG00000017183, EPlOGLG00000017214, EPlOGLG00000017235, EPlOGLG00000017257, EPlOGLG00000017273, EPlOGLG00000017276, EPlOGLG00000017286, EPlOGLG00000017343, EPlOGLG00000017347, EPlOGLG00000017351, EPlOGLG00000017360, EPlOGLG00000017370, EPlOGLG00000017380, EPlOGLG00000017384, EPlOGLG00000017406, EPlOGLG00000017424, EPlOGLG00000017461, EPlOGLG00000017470, EPlOGLG00000017490, EPlOGLG00000017526, EPlOGLG00000017535, EPlOGLG00000017545, EPlOGLG00000017555,
EPlOGLG00000017569, EPlOGLG00000017572, EPlOGLG00000017581, EPlOGLG00000017585, EPlOGLG00000017588, EPlOGLG00000017589, EPlOGLG00000017605, EPlOGLG00000017612, EPlOGLG00000017616, EPlOGLG00000017637, EPlOGLG00000017638, EPlOGLG00000017640, EPlOGLG00000017655, EPlOGLG00000017683, EPlOGLG00000017746, EPlOGLG00000017757, EPlOGLG00000017770, EPlOGLG00000017816, EPlOGLG00000017826, EPlOGLG00000017828, EPlOGLG00000017833, EPlOGLG00000017875, EPlOGLG00000017888, EPlOGLG00000017893, EPlOGLG00000017895,
EPlOGLG00000017971, EPlOGLG00000017979, EPlOGLG00000017983, EPlOGLG00000017987, EPlOGLG00000017988, EPlOGLG00000018015, EPlOGLG00000018020, EPlOGLG00000018037, EPlOGLG00000018049, EPlOGLG00000018103, EPlOGLG00000018134, EPlOGLG00000018145, EPlOGLG00000018148, EPlOGLG00000018192, EPlOGLG00000018200, EPlOGLG00000018201, EPlOGLG00000018222, EPlOGLG00000018230, EPlOGLG00000018250, EPlOGLG00000018251, EPlOGLG00000018254, EPlOGLG00000018324, EPlOGLG00000018336, EPlOGLG00000018340, EPlOGLG00000018351,
EPlOGLG00000018363, EPlOGLG00000018424, EPlOGLG00000018438, EPlOGLG00000018439, EPlOGLG00000018456, EPlOGLG00000018458, EPlOGLG00000018478, EPlOGLG00000018480, EPlOGLG00000018518, EPlOGLG00000018561, EPlOGLG00000018621, EPlOGLG00000018634, EPlOGLG00000018641, EPlOGLG00000018648, EPlOGLG00000018649, EPlOGLG00000018679, EPlOGLG00000018680, EPlOGLG00000018681, EPlOGLG00000018691, EPlOGLG00000018694, EPlOGLG00000018697, EPlOGLG00000018720, EPlOGLG00000018785, EPlOGLG00000018787, EPlOGLG00000018788,
EPlOGLG00000018805, EPlOGLG00000018836, EPlOGLG00000018840, EPlOGLG00000018855, EPlOGLG00000018886, EPlOGLG00000018893, EPlOGLG00000018902, EPlOGLG00000018908, EPlOGLG00000018941, EPlOGLG00000018952, EPlOGLG00000018957, EPlOGLG00000018959, EPlOGLG00000018987, EPlOGLG00000019038, EPlOGLG00000019041, EPlOGLG00000019046, EPlOGLG00000019050, EPlOGLG00000019072, EPlOGLG00000019077, EPlOGLG00000019085, EPlOGLG00000019112, EPlOGLG00000019131, EPlOGLG00000019142, EPlOGLG00000019164, EPlOGLG00000019185
